MapMan bin: Protein homeostasis > ubiquitin-proteasome system > ubiquitin-fold protein conjugation > ubiquitin conjugation (ubiquitylation) > ubiquitin-ligase E3 activities > RING-domain E3 ligase activities > E3 ubiquitin ligase (SINA)
Species: Schrenkiella parvula
Database: MapMan bin assignment (PLAZA 5.0)
Identifier: 19.2.2.1.4.3.5
Parent bin: Protein homeostasis > ubiquitin-proteasome system > ubiquitin-fold protein conjugation > ubiquitin conjugation (ubiquitylation) > ubiquitin-ligase E3 activities > RING-domain E3 ligase activities

Genes assigned to this bin (10):
Sp4g24250, Sp5g01580, Sp5g04680, Sp5g21600, Sp5g21605, Sp7g04030, Sp7g04040, Sp7g04090, Sp7g05350, Sp7g25850
